Regulon: LOC104812607 targets
Species: Tarenaya hassleriana
Database: PlantRegMap
Product: ethylene-responsive transcription factor ERF087-like
Method: promoter motif matches that lie in conserved elements or pass the FunTFBS conservation filter

Targets with a functional binding site (FunTFBS) (408):
LOC104820431 LOC104817239 LOC104798887 LOC104817853 LOC104827734 LOC104822346 LOC104798509 LOC104826314 LOC104814613 LOC104804545 LOC104826343 LOC104816018 LOC104817830 LOC104816340 LOC104799367 LOC104798785 LOC104808203 LOC104820811 LOC104816106 LOC104805159 LOC104820298 LOC104818788 LOC104808540 LOC104800868 TRNAM-CAU
LOC104806052 LOC104814704 LOC104822366 LOC104801495 LOC104821006 LOC104819712 LOC104824608 LOC104815960 LOC104814455 LOC104805162 TRNAS-GCU LOC104800031 LOC104826160 LOC104823090 LOC104799376 LOC104813578 LOC104813429 LOC104802696 LOC104814450 LOC104818678 LOC104802153 LOC104800798 LOC104822714 LOC104812886 LOC104799782
LOC104807245 LOC104825083 LOC104816839 LOC104824499 LOC104818354 LOC104827752 LOC104816202 LOC104812351 LOC104802393 LOC104824519 LOC104827226 LOC104798741 LOC104801290 LOC104798953 LOC104814866 LOC104813790 LOC104807459 LOC104823578 TRNAS-UGA LOC104802676 LOC104822636 LOC104811063 LOC104804379 LOC104816547 LOC104800509
LOC104823081 LOC104806226 LOC104824096 LOC104814445 LOC104812737 LOC104806340 LOC104812116 LOC104822698 LOC104822522 LOC104812070 LOC104822163 LOC104826276 LOC104821615 LOC104817267 LOC104800722 LOC104818899 LOC104817444 LOC104819339 LOC104816946 LOC104819699 LOC104812820 LOC104825805 LOC104807515 LOC104802677 LOC104816660
LOC104814896 TRNAQ-UUG LOC104799787 LOC104810346 LOC104820387 LOC104805470 LOC104816038 LOC104822664 LOC104808558 LOC104822072 LOC104819242 LOC104818953 LOC104802321 LOC104798558 LOC104827244 LOC104802322 TRNAN-GUU LOC104818531 LOC104814699 LOC104826957 LOC104801085 LOC104812964 LOC104810821 LOC104811925 LOC104800866
LOC104806697 LOC104812943 LOC104826981 LOC104804264 LOC104818243 LOC104822130 LOC104801019 LOC104825446 LOC104825308 LOC104804875 LOC104815365 LOC104807325 LOC104827476 LOC104802261 LOC104805469 LOC104820450 LOC104804636 LOC104815886 LOC104812172 LOC104809973 LOC104800441 LOC104809738 LOC104802444 LOC104805327 LOC104815109
LOC104811064 LOC104821288 LOC104806766 LOC104806832 LOC104812740 LOC104803831 LOC104821663 LOC104810080 LOC104803185 LOC104813659 LOC104826447 LOC104798512 LOC104806530 LOC104823904 LOC104808803 LOC104818120 LOC104806431 LOC104804635 LOC104807971 LOC104826408 LOC104822041 LOC104812097 LOC104798636 LOC104822364 LOC104803387
LOC104815254 LOC104817007 LOC104802723 LOC104799999 LOC104817721 LOC104808499 LOC104817462 LOC104816779 LOC104810436 LOC104812911 LOC104812399 LOC104798799 LOC104799540 LOC104806115 LOC104820845 LOC104827412 LOC104808679 LOC104822501 LOC104800530 LOC104813896 LOC104810710 LOC104807926 LOC104820107 LOC104824375 LOC104811183
LOC104801229 LOC104812416 LOC104822659 LOC104808814 LOC104803140 LOC104801800 LOC104826342 LOC104810437 LOC104827053 LOC104806409 LOC104805917 LOC104810142 LOC104817253 LOC104820155 LOC104811792 LOC104819801 LOC104825729 LOC104810197 LOC104804096 LOC104810462 LOC104808804 LOC104813669 LOC104826988 LOC104804141 LOC104802269
LOC104816218 LOC104803452 LOC104817488 LOC104809701 LOC104827310 LOC104827037 LOC104822781 LOC104817965 LOC104814902 LOC104804234 LOC104807590 LOC104818700 LOC104805158 LOC104815435 LOC104804554 LOC104815147 LOC104826295 LOC104825305 LOC104815286 LOC104823893 LOC104820719 LOC104803317 LOC104814738 LOC104803786 LOC104805680
LOC104811540 LOC104798892 LOC104798555 LOC104811503 LOC104809612 LOC104820291 LOC104821383 LOC104807526 LOC104825419 LOC104813489 LOC104817933 LOC104806815 LOC104817635 LOC104807934 LOC104823905 LOC104808395 LOC104818879 LOC104822637 LOC104810068 TRNAK-CUU LOC104825644 LOC104827052 LOC104802376 LOC104805069 LOC104802977
LOC104813257 LOC104808324 LOC104814268 LOC104824406 LOC104808134 LOC104820309 LOC104821822 LOC104814610 LOC104821312 LOC104823022 LOC104804503 LOC104819257 LOC104810713 LOC104802271 LOC104811694 LOC104826902 LOC104813491 LOC104822240 LOC104813339 LOC104811499 LOC104811115 LOC104802959 LOC104822194 LOC104805693 LOC104815832
LOC104814232 LOC104811850 LOC104806877 LOC104800768 LOC104800896 LOC104806600 LOC104811787 LOC104809592 LOC104820938 LOC104824893 LOC104817606 LOC104825307 LOC104815959 LOC104820629 LOC104817787 LOC104802966 LOC104804908 LOC104801242 LOC104799035 LOC104825079 LOC104812193 LOC104799356 LOC104802481 LOC104803553 LOC104798831
LOC104804938 LOC104823194 LOC104825031 LOC104813457 LOC104800364 LOC104823257 LOC104824669 LOC104802952 LOC104807894 LOC104818594 LOC104827036 LOC104824487 LOC104813525 LOC104807175 LOC104799527 LOC104808568 LOC104803607 LOC104806407 LOC104820087 LOC104802724 LOC104816054 LOC104805502 LOC104805500 LOC104802779 LOC104800128
LOC104823621 LOC104804713 LOC104811678 TRNAT-UGU LOC104801201 LOC104819306 LOC104804457 LOC104803555 LOC104814374 LOC104821522 LOC104813444 LOC104823895 LOC104826332 LOC104800654 LOC104802594 LOC104814403 LOC104799475 LOC104801020 LOC104805328 LOC104818640 LOC104813814 LOC104809412 LOC104827077 LOC104806112 LOC104813361
LOC104805660 LOC104822486 LOC104820391 LOC104803426 LOC104807581 TRNAS-CGA TRNAH-GUG LOC104820195 LOC104822752 LOC104807133 LOC104813392 LOC104824517 LOC104801981 LOC104826604 LOC104826298 LOC104822827 LOC104814456 LOC104801284 LOC104808256 LOC104821245 LOC104801254 LOC104823119 LOC104826387 LOC104822893 LOC104813311
LOC104819304 LOC104811615 LOC104813352 LOC104811287 LOC104826907 LOC104802120 LOC104820299 LOC104827108

Targets with a motif in a conserved element (904):
LOC104818372, LOC104827401, LOC104805824, LOC104809318, LOC104815941, LOC104800020, LOC104818683, LOC104825629, LOC104819852, LOC104803877, LOC104819691, LOC104812452, LOC104803080, LOC104813703, LOC104820393, LOC104808768, LOC104827658, LOC104803689, LOC104804257, LOC104810071, LOC104827016, LOC104815752, LOC104816011, TRNAF-GAA, LOC104807280,
LOC104799698, LOC104826329, LOC104818505, LOC104804920, LOC104812753, LOC104820589, LOC104812489, LOC104808357, LOC104807448, LOC104807341, LOC104811703, LOC104813818, LOC104802684, LOC104812644, LOC104809433, LOC104823598, LOC104810464, LOC104802995, LOC104825937, LOC104820590, LOC104813229, LOC104814494, LOC104826226, LOC104807623, LOC104819875,
LOC104812616, LOC104821033, LOC104799691, LOC104824738, LOC104814067, LOC104812195, LOC104827347, LOC104803067, LOC104819903, LOC104816105, LOC104815410, LOC104813681, LOC104799697, LOC104817784, LOC104827422, LOC104824289, LOC104816457, LOC104816315, LOC104826963, LOC104798628, LOC104799814, LOC104820893, LOC104811311, LOC104818820, LOC104822951,
LOC104812640, LOC104822523, LOC104807807, LOC104800836, LOC104800118, LOC104801339, LOC104805794, LOC104815378, LOC104803314, LOC104826874, LOC104815126, LOC104807433, LOC104807944, LOC104807403, LOC104824828, LOC104809357, LOC104813116, LOC104820934, LOC104807322, LOC104809173, LOC104827094, LOC104806806, LOC104814138, LOC104814303, LOC104824471,
LOC104801617, LOC104820775, LOC104825174, LOC104804918, LOC104823854, LOC104803504, LOC104819217, LOC104816544, LOC104818189, LOC104824668, LOC104823182, LOC104801983, LOC104813103, LOC104815513, LOC104824058, LOC104819519, LOC104820749, LOC104804242, LOC104799737, LOC104810388, LOC104806749, LOC104798974, LOC104820911, LOC104815437, LOC104817574,
LOC104822078, LOC104822595, LOC104820438, LOC104807420, LOC104821313, LOC104827604, LOC104811267, LOC104826055, LOC104824948, LOC104809418, LOC104825809, LOC104827282, LOC104802831, LOC104817472, LOC104810535, LOC104826013, LOC104808560, LOC104805080, LOC104812713, LOC104824060, LOC104799312, LOC104806577, LOC104799322, LOC104816605, LOC104802796,
LOC104816386, LOC104812693, LOC104810925, LOC104809373, LOC104824709, LOC104821160, LOC104822728, LOC104801178, LOC104813426, LOC104825659, LOC104813998, LOC104820918, LOC104821330, LOC104815794, LOC104813901, LOC104815523, LOC104807962, LOC104818086, LOC104811620, LOC104812443, LOC104809967, LOC104801689, LOC104819524, LOC104821621, LOC104801235,
LOC104813619, LOC104822411, LOC104817889, LOC104810365, LOC104801011, LOC104818638, LOC104826311, LOC104802615, LOC104805949, LOC104807838, LOC104818220, LOC104825772, LOC104819771, LOC104799532, LOC104807680, LOC104803072, LOC104819639, LOC104799424, LOC104809970, LOC104819431, LOC104809641, LOC104826589, LOC104805189, LOC104800979, LOC104802254,
LOC104824370, LOC104815979, LOC104813624, LOC104825420, LOC104807348, LOC104809962, LOC104826159, LOC104802181, LOC104798569, LOC104823449, TRNAT-AGU, LOC104804033, LOC104801700, LOC104808204, LOC104806422, LOC104825773, LOC104822233, LOC104827123, LOC104820746, LOC104806829, LOC104807342, LOC104805293, LOC104803392, LOC104826106, LOC104821460,
LOC104821693, LOC104817435, LOC104824571, LOC104821777, LOC104821249, LOC104813357, LOC104819509, LOC104825016, LOC104802469, LOC104819266, LOC104827336, LOC104804821, LOC104812999, LOC104827618, LOC104822298, LOC104801979, LOC104799848, LOC104819340, LOC104827121, LOC104813385, LOC104817420, LOC104816029, LOC104803864, LOC104805710, LOC104810083,
LOC104818422, LOC104812766, LOC104801179, LOC104808932, LOC104810820, LOC104818437, LOC104809940, LOC104802266, LOC104816639, LOC104807599, LOC104816387, LOC104814841, LOC104815470, LOC104817233, LOC104826729, LOC104825997, LOC104807261, LOC104822067, LOC104805651, LOC104821096, LOC104800526, LOC104809756, LOC104806482, LOC104811759, LOC104814335,
LOC104819642, LOC104826986, LOC104810508, LOC104806587, LOC104819757, LOC104805534, LOC104801680, LOC104825897, LOC104810757, LOC104801088, LOC104816495, LOC104800908, LOC104826214, LOC104813144, LOC104812479, LOC104807587, LOC104801380, LOC104819864, LOC104814204, LOC104804081, LOC104812947, LOC104799704, LOC104805188, LOC104805984, LOC104821561,
LOC104811074, LOC104811741, LOC104799766, LOC104807416, LOC104817355, LOC104824752, LOC104819243, LOC104815868, LOC104807449, LOC104810187, LOC104809845, LOC104812077, LOC104801696, LOC104825040, LOC104798540, LOC104823972, LOC104802506, LOC104814709, LOC104806990, LOC104801884, LOC104824707, LOC104816292, LOC104804592, LOC104818339, LOC104809305,
LOC104825961, LOC104801450, LOC104813340, LOC104825977, LOC104807441, LOC104819858, LOC104806195, LOC104814830, LOC104809625, LOC104819263, LOC104801062, LOC104817762, LOC104810527, LOC104812409, LOC104809004, LOC104823077, LOC104806464, LOC104818815, LOC104807501, LOC104799465, LOC104807235, LOC104804582, LOC104818493, LOC104817497, LOC104826797,
LOC104802066, LOC104813729, LOC104822456, LOC104812023, LOC104803965, LOC104827059, LOC104808888, LOC104816217, LOC104809977, LOC104813512, LOC104813847, LOC104804140, LOC104809646, LOC104821906, LOC104819845, LOC104820933, LOC104814398, LOC104803214, LOC104824564, LOC104799153, LOC104808732, LOC104801266, LOC104813701, LOC104805648, LOC104825909,
LOC104811418, LOC104802827, LOC104813509, LOC104819855, LOC104806204, LOC104805058, TRNAP-AGG, LOC104814496, LOC104821558, LOC104800772, LOC104800311, TRNAG-CCC, LOC104809909, LOC104811527, LOC104812141, LOC104802670, LOC104812856, LOC104823366, LOC104824854, LOC104803216, LOC104804218, LOC104800423, LOC104825978, LOC104818504, LOC104805951,
LOC104815151, LOC104824401, LOC104815990, LOC104805953, LOC104801390, LOC104799570, LOC104800098, LOC104809688, LOC104825301, LOC104815768, LOC104822536, LOC104805633, LOC104800034, LOC104815696, LOC104814509, LOC104799162, LOC104821177, LOC104804380, LOC104812059, LOC104818108, LOC104822725, LOC104821825, LOC104812144, LOC104800996, LOC104801534,
LOC104808384, LOC104822069, LOC104806999, LOC104798618, LOC104800170, LOC104825110, LOC104818455, LOC104825606, LOC104799313, LOC104826037, LOC104800207, LOC104807553, LOC104807940, LOC104798691, LOC104801766, LOC104816842, LOC104801850, LOC104808819, LOC104813156, LOC104809571, LOC104816140, LOC104800017, LOC104816122, LOC104801767, LOC104812445,
LOC104823039, LOC104824807, LOC104802307, LOC104818436, LOC104800486, LOC104812954, LOC104809573, LOC104801521, LOC104820660, LOC104823810, LOC104817981, LOC104819843, LOC104802756, LOC104804183, LOC104801571, LOC104824451, LOC104817235, LOC104809669, LOC104820110, LOC104817860, LOC104820211, LOC104800942, LOC104820917, LOC104804375, LOC104820581,
LOC104810861, LOC104808887, LOC104819874, LOC104819851, LOC104807470, LOC104813029, LOC104801547, LOC104823306, LOC104819209, LOC104817143, LOC104798572, LOC104803806, LOC104817795, LOC104809859, LOC104811047, LOC104821450, LOC104814839, LOC104799578, LOC104803098, LOC104807547, LOC104808092, LOC104811627, LOC104812752, LOC104820150, LOC104798369,
LOC104808828, LOC104811605, LOC104826597, LOC104827698, LOC104812807, LOC104827273, LOC104798592, LOC104825109, LOC104817715, LOC104817180, LOC104798945, LOC104814394, LOC104826923, LOC104812764, LOC104822720, LOC104812454, LOC104807029, LOC104798675, LOC104804749, LOC104813051, LOC104820926, LOC104801997, LOC104825930, LOC104809072, LOC104808097,
LOC104814781, LOC104804589, LOC104827164, LOC104803243, LOC104807471, LOC104802312, LOC104810524, LOC104824720, LOC104826213, LOC104825152, LOC104800086, LOC104813981, LOC104818837, LOC104819518, LOC104803945, LOC104811875, LOC104823651, LOC104807596, LOC104816803, LOC104804583, LOC104805711, LOC104821657, LOC104815377, LOC104826090, LOC104812397,
LOC104807930, LOC104821725, LOC104802823, LOC104823080, LOC104812233, LOC104804689, LOC104803822, LOC104802744, LOC104805320, LOC104812402, LOC104801458, LOC104801083, LOC104820965, LOC104825550, LOC104798467, LOC104803844, LOC104802102, LOC104798593, LOC104808535, LOC104814295, LOC104812842, LOC104820621, LOC104810938, LOC104824556, LOC104800512,
LOC104809957, LOC104807012, LOC104810397, LOC104806296, LOC104816257, LOC104824285, LOC104811692, LOC104819804, LOC104807895, LOC104802099, LOC104808641, LOC104825515, LOC104802252, LOC104800733, LOC104817254, LOC104815033, LOC104804348, LOC104820015, LOC104811280, LOC104806715, LOC104799616, LOC104821397, LOC104804672, TRNAL-CAA, LOC104816151,
LOC104808722, LOC104817356, LOC104811644, LOC104810714, LOC104814223, LOC104821152, LOC104813432, LOC104817781, LOC104799870, LOC104808196, LOC104813550, LOC104813198, LOC104817316, LOC104823706, LOC104819171, LOC104820952, LOC104808428, LOC104820018, LOC104811654, LOC104805184, LOC104802639, LOC104807660, LOC104818453, LOC104820134, LOC104806748,
LOC104801488, LOC104809959, LOC104808344, LOC104820702, LOC104813735, LOC104825919, LOC104823944, LOC104805329, LOC104826003, LOC104821111, LOC104819389, LOC104825863, LOC104818460, LOC104802077, LOC104805177, LOC104824545, LOC104825918, LOC104810572, LOC104823190, LOC104800213, LOC104827465, LOC104803762, LOC104813910, LOC104803899, LOC104816097,
LOC104814557, LOC104801209, LOC104812889, LOC104809679, LOC104811451, LOC104810926, LOC104816553, LOC104824770, LOC104811985, LOC104819837, LOC104807711, LOC104821001, LOC104798441, LOC104823974, LOC104824827, LOC104810493, LOC104807330, LOC104824094, LOC104813263, LOC104804077, LOC104814405, LOC104807490, LOC104813794, LOC104814247, TRNAI-AAU,
LOC104823292, LOC104804128, LOC104814862, LOC104819557, LOC104809304, LOC104802588, LOC104816380, LOC104803103, LOC104807279, LOC104812225, LOC104825896, LOC104810589, LOC104808725, LOC104802529, LOC104804279, LOC104808227, LOC104803872, LOC104826004, LOC104824995, LOC104826038, LOC104815457, LOC104821367, LOC104804538, LOC104803631, LOC104820007,
LOC104820190, LOC104819835, LOC104816653, LOC104806130, LOC104815607, TRNAE-CUC, LOC104806727, LOC104808724, LOC104812814, LOC104798522, LOC104814074, LOC104810468, LOC104826309, LOC104816454, LOC104803271, LOC104814065, LOC104812669, LOC104823252, LOC104824894, LOC104800097, LOC104826426, LOC104802818, LOC104809061, LOC104817166, LOC104806692,
LOC104821297, LOC104823122, LOC104826918, LOC104804696, LOC104798690, LOC104822080, LOC104817866, LOC104809056, LOC104808091, LOC104807867, LOC104802866, LOC104821028, LOC104819766, LOC104824532, LOC104815384, LOC104816036, LOC104827577, LOC104813851, LOC104815863, LOC104813410, LOC104801288, LOC104810271, LOC104811618, LOC104816288, LOC104808095,
LOC104809147, LOC104813431, LOC104798968, LOC104817982, LOC104800818, LOC104802482, LOC104800260, LOC104804388, LOC104821850, LOC104801159, LOC104821506, LOC104814785, LOC104825042, LOC104815997, LOC104804764, LOC104817265, LOC104805981, LOC104812006, LOC104807851, LOC104809326, LOC104807489, LOC104808815, LOC104808192, LOC104806669, LOC104804811,
LOC104816760, LOC104811804, LOC104803863, LOC104824808, LOC104805377, LOC104808728, LOC104823593, LOC104824539, LOC104822074, LOC104820978, LOC104821625, LOC104803061, LOC104812129, LOC104822473, LOC104812866, LOC104817755, LOC104814449, LOC104806178, LOC104800110, LOC104804095, LOC104823172, LOC104821911, LOC104800775, LOC104826504, LOC104808760,
LOC104825078, LOC104810806, LOC104814269, LOC104805578, LOC104827169, LOC104815785, LOC104822493, LOC104822843, LOC104811602, LOC104825158, LOC104827511, LOC104810329, LOC104824587, LOC104803866, LOC104813141, LOC104812410, LOC104825115, LOC104821203, LOC104810810, LOC104823505, LOC104815942, LOC104800838, LOC104815486, LOC104815702, LOC104818445,
LOC104826096, LOC104823542, LOC104823696, LOC104823958, LOC104809449, LOC104808274, LOC104805619, TRNAA-AGC, LOC104814572, LOC104811423, LOC104801280, LOC104799847, LOC104801214, LOC104803975, LOC104802628, LOC104800510, LOC104810778, LOC104802967, LOC104803571, LOC104808857, LOC104803690, LOC104811645, LOC104804487, LOC104798952, LOC104826998,
TRNAY-GUA, LOC104818643, LOC104801212, LOC104820847, LOC104802233, LOC104824318, LOC104810321, LOC104808350, LOC104810347, LOC104814913, TRNAC-GCA, LOC104814098, LOC104800558, LOC104823233, LOC104826955, TRNAL-CAG, LOC104825465, LOC104815302, LOC104814090, LOC104802600, LOC104810078, LOC104814798, LOC104810606, LOC104806805, LOC104817825,
LOC104811708, LOC104820512, LOC104809791, LOC104808802, LOC104825894, LOC104810302, LOC104817827, LOC104827674, LOC104800230, LOC104824393, LOC104805276, LOC104810542, LOC104800966, LOC104808964, LOC104823304, TRNAV-AAC, LOC104803509, LOC104803044, LOC104822005, LOC104823230, LOC104807365, LOC104809480, LOC104817195, LOC104824159, LOC104812845,
LOC104802806, LOC104813826, LOC104827645, LOC104825957
